# Circadian rhythm - fly - Apis laboriosa (Himalayan honeybee)
KEGG pathway alab04711
Organism: Apis laboriosa (Himalayan honeybee) (Eukaryotes > Animals > Insects > Hymenoptera)
Projected from a reference pathway through KEGG orthologs, so not all of it need apply to this organism.
Class: Organismal Systems > Environmental adaptation

[Interactions and regulation (reference wiring, genes placed by orthology)]
122710698 [CSNK1E] phosphorylates per.
per activates the complex of 122710698 [CSNK1E] + per.
The complex of 122710698 [CSNK1E] + per changes state to the complex of 122710698 [CSNK1E] + per.
The complex of 122710698 [CSNK1E] + per changes state to the complex of 122710698 [CSNK1E] + per.
The complex of 122710698 [CSNK1E] + per inhibits the complex of cyc + Clk.
The complex of cyc + Clk induces expression of per, cwo, 122718282 [VRI] and 122719418 [HLF].
122719418 [HLF] induces expression of Clk and cyc.
122718282 [VRI] represses expression of Clk and cyc.
The complex of 122711115 [LSM12] + 122716920 [ATXN2] + tyf indirectly activates per.

[Genes]
122710698: casein kinase I-like isoform X1 [K08960; EC 2.7.11.1]
per (122721016): period circadian protein isoform X1 [K02633]
122711115: protein LSM12 homolog isoform X1 [K23643]
122716920: ataxin-2-like protein isoform X1 [K23625]
tyf (122715027): probable serine/threonine-protein kinase DDB_G0282963 isoform X1 [K23644]
Clk (122715056): circadian locomoter output cycles protein kaput isoform X1 [K02223; EC 2.3.1.48]
cyc (122710671): aryl hydrocarbon receptor nuclear translocator-like protein 1 isoform X1 [K02296]
cwo (122721095): transcription factor cwo isoform X1 [K27237]
122718282: ataxin-2 homolog isoform X1 [K12114]
122719418: thyrotroph embryonic factor-like isoform X1 [K09057]
122713388: glycogen synthase kinase-3 beta-like isoform X1 [K03083; EC 2.7.11.26]
